A KEGG organism pathway
Organism: Halanaeroarchaeum sulfurireducens HSR2 (Prokaryotes > Archaea > Methanobacteriota > Halanaeroarchaeum)
Projected from a reference pathway through KEGG orthologs, so not all of it need apply to this organism.

Reaction sequence 1
1) GTP => (8S)-3',8-Cyclo-7,8-dihydroguanosine 5'-triphosphate. GTP + S-Adenosyl-L-methionine + Reduced acceptor <=> (8S)-3',8-Cyclo-7,8-dihydroguanosine 5'-triphosphate + 5'-Deoxyadenosine + L-Methionine + Acceptor (R09394, EC 4.1.99.22). Catalysed by GTP 3',8-cyclase: moaA (HLASF_1467).
2) (8S)-3',8-Cyclo-7,8-dihydroguanosine 5'-triphosphate => Precursor Z. (8S)-3',8-Cyclo-7,8-dihydroguanosine 5'-triphosphate + H2O <=> Precursor Z + Diphosphate (R11372, EC 4.6.1.17). Catalysed by cyclic pyranopterin monophosphate synthase: HLASF_1604.
3) Precursor Z => Molybdopterin. Precursor Z + 2 Thiocarboxy-[sulfur-carrier protein] <=> Molybdopterin + 2 Sulfur-carrier protein (R09395, EC 2.8.1.12). Catalysed by molybdopterin synthase catalytic subunit: HLASF_1965.
4) Molybdopterin => Adenylated molybdopterin. ATP + Molybdopterin <=> Diphosphate + Adenylated molybdopterin (R09726, EC 2.7.7.75). Catalysed by molybdopterin adenylyltransferase: moaB (HLASF_1886).
5) Adenylated molybdopterin => Molybdoenzyme molybdenum cofactor. Adenylated molybdopterin + Molybdate <=> Molybdoenzyme molybdenum cofactor + AMP + H2O (R09735, EC 2.10.1.1). Catalysed by molybdopterin molybdotransferase: moeA1 (HLASF_1048), moeA2 (HLASF_1049).

Further reactions
- 7,8-Dihydroneopterin => 6-(Hydroxymethyl)-7,8-dihydropterin. 7,8-Dihydroneopterin <=> Glycolaldehyde + 6-(Hydroxymethyl)-7,8-dihydropterin (R03504, EC 4.1.2.25). Catalysed by dihydroneopterin aldolase: HLASF_0490.
- 6-(Hydroxymethyl)-7,8-dihydropterin => 6-Hydroxymethyl-7,8-dihydropterin diphosphate. ATP + 6-(Hydroxymethyl)-7,8-dihydropterin <=> AMP + 6-Hydroxymethyl-7,8-dihydropterin diphosphate (R03503, EC 2.7.6.3). Catalysed by 2-amino-4-hydroxy-6-hydroxymethyldihydropteridine diphosphokinase: HLASF_1096.
- 6-(Hydroxymethyl)-7,8-dihydropterin => Dihydropteroate. 6-(Hydroxymethyl)-7,8-dihydropterin + 4-Aminobenzoate <=> Dihydropteroate + H2O (R03066, EC 2.5.1.15). Catalysed by dihydropteroate synthase: HLASF_1095; dihydrofolate synthase / dihydropteroate synthase: folP (HLASF_0708).
- 6-Hydroxymethyl-7,8-dihydropterin diphosphate => Dihydropteroate. 6-Hydroxymethyl-7,8-dihydropterin diphosphate + 4-Aminobenzoate <=> Diphosphate + Dihydropteroate (R03067, EC 2.5.1.15). Catalysed by dihydropteroate synthase: HLASF_1095; dihydrofolate synthase / dihydropteroate synthase: folP.
- Dihydropteroate => Dihydrofolate. ATP + Dihydropteroate + L-Glutamate <=> ADP + Orthophosphate + Dihydrofolate (R02237, EC 6.3.2.12). Catalysed by dihydrofolate synthase / dihydropteroate synthase: folP.
- GTP => 7,8-Dihydroneopterin 2',3'-cyclic phosphate. GTP + H2O <=> 7,8-Dihydroneopterin 2',3'-cyclic phosphate + Formate + Diphosphate (R10348, EC 3.5.4.39). Catalysed by GTP cyclohydrolase IV: HLASF_1932.
- 4-(beta-D-Ribofuranosyl)aniline 5'-phosphate + 6-Hydroxymethyl-7,8-dihydropterin diphosphate => N-[(7,8-Dihydropterin-6-yl)methyl]-4-(beta-D-ribofuranosyl)aniline 5'-phosphate. 6-Hydroxymethyl-7,8-dihydropterin diphosphate + 4-(beta-D-Ribofuranosyl)aniline 5'-phosphate <=> N-[(7,8-Dihydropterin-6-yl)methyl]-4-(beta-D-ribofuranosyl)aniline 5'-phosphate + Diphosphate (R10339, EC 2.5.1.105). Catalysed by 7,8-dihydropterin-6-yl-methyl-4-(beta-D-ribofuranosyl)aminobenzene 5'-phosphate synthase: HLASF_0061.
- 4a-Hydroxytetrahydrobiopterin => Dihydrobiopterin. 4a-Hydroxytetrahydrobiopterin <=> Dihydrobiopterin + H2O (R04734, EC 4.2.1.96). Catalysed by 4a-hydroxytetrahydrobiopterin dehydratase: phhB (HLASF_0285).
- Molybdoenzyme molybdenum cofactor => Guanylyl molybdenum cofactor. Molybdoenzyme molybdenum cofactor + GTP <=> Guanylyl molybdenum cofactor + Diphosphate (R11581, EC 2.7.7.77). Catalysed by molybdenum cofactor guanylyltransferase: mobA (HLASF_1206).
- 5-Phospho-alpha-D-ribose 1-diphosphate + 4-Hydroxybenzoate => 4-(beta-D-Ribofuranosyl)phenol 5'-phosphate. 5-Phospho-alpha-D-ribose 1-diphosphate + 4-Hydroxybenzoate <=> 4-(beta-D-Ribofuranosyl)phenol 5'-phosphate + CO2 + Diphosphate (R11102, EC 2.4.2.54). Catalysed by beta-ribofuranosylaminobenzene 5'-phosphate synthase: HLASF_1754.

This pathway is Folate biosynthesis - Halanaeroarchaeum sulfurireducens HSR2.
KEGG pathway hsu00790
Class: Metabolism > Metabolism of cofactors and vitamins

Modules complete in this genome
- Molybdenum cofactor biosynthesis, GTP => molybdenum cofactor (M00880)
